Organism: Vineibacter terrae. Proteins placed by automatic annotation (unreviewed entries).

Sub-pathway: AMP from ADP
Step 1 of 1: adenylate kinase (EC 2.7.4.3). Genes: adk (FHP25_16165, A0A5C8PLQ1)
  AMP + ATP = 2 ADP [RHEA:12973]

Sub-pathway: AMP from adenine
Step 1 of 1: adenine phosphoribosyltransferase (EC 2.4.2.7). Genes: apt (FHP25_27715, A0A5C8PE46)
  AMP + diphosphate = 5-phospho-alpha-D-ribose 1-diphosphate + adenine [RHEA:16609]

Pathway: AMP biosynthesis via salvage pathway (purine metabolism) in Vineibacter terrae.
